L-valine biosynthesis in Streptomyces natalensis ATCC 27448

Class: Amino-acid biosynthesis. Proteins placed by automatic annotation (unreviewed entries).

Sub-pathway: L-valine from pyruvate
Step 1 of 4: acetolactate synthase (EC 2.2.1.6). Genes: SNA_33090 (A0A0D7CD50), SNA_33095 (A0A0D7CEY9)
  2 pyruvate + H(+) = (2S)-2-acetolactate + CO2 [RHEA:25249]
Step 2 of 4: ketol-acid reductoisomerase (NADP(+)) (EC 1.1.1.86); ketol-acid reductoisomerase [NAD(P)(+)] (EC 1.1.1.383). Genes: ilvC (SNA_33085, A0A0D7CDI6)
  (2R)-2,3-dihydroxy-3-methylbutanoate + NADP(+) = (2S)-2-acetolactate + NADPH + H(+) [RHEA:22068]
  (2R,3R)-2,3-dihydroxy-3-methylpentanoate + NADP(+) = (S)-2-ethyl-2-hydroxy-3-oxobutanoate + NADPH + H(+) [RHEA:13493]
Step 3 of 4: dihydroxy-acid dehydratase (EC 4.2.1.9). Genes: ilvD (SNA_00965, A0A0D7CUS2)
  (2R)-2,3-dihydroxy-3-methylbutanoate = 3-methyl-2-oxobutanoate + H2O [RHEA:24809]
  (2R,3R)-2,3-dihydroxy-3-methylpentanoate = (S)-3-methyl-2-oxopentanoate + H2O [RHEA:27694]
Step 4 of 4: branched-chain-amino-acid transaminase (EC 2.6.1.42). Genes: SNA_33020 (A0A0D7CCJ4)
  L-valine + 2-oxoglutarate = 3-methyl-2-oxobutanoate + L-glutamate [RHEA:24813]
  L-leucine + 2-oxoglutarate = 4-methyl-2-oxopentanoate + L-glutamate [RHEA:18321]
  L-isoleucine + 2-oxoglutarate = (S)-3-methyl-2-oxopentanoate + L-glutamate [RHEA:24801]
